Pathway: D-Amino acid metabolism - Geobacter sulfurreducens PCA
KEGG pathway gsu00470
Organism: Geobacter sulfurreducens PCA (Prokaryotes > Bacteria > Thermodesulfobacteriota > Geobacter)
The steps and any description are KEGG's general ones. This genome's genes are matched to them by orthology.
Class: Metabolism > Metabolism of other amino acids

Reactions:
* L-Alanine <=> D-Alanine (R00401, EC 5.1.1.1). Catalysed by alanine racemase: alr (GSU0606).
* D-Alanine => D-Alanyl-D-alanine. ATP + 2 D-Alanine <=> ADP + Orthophosphate + D-Alanyl-D-alanine (R01150, EC 6.3.2.4). Catalysed by D-alanine-D-alanine ligase: ddl (GSU3066).
* D-Glutamine => D-Glutamate. D-Glutamine + H2O <=> D-Glutamate + Ammonia (R01579, EC 3.5.1.2). Catalysed by phosphoribosylformylglycinamidine synthase subunit PurQ / glutaminase: purQ (GSU1635).
* D-Glutamate => UDP-N-acetylmuramoyl-L-alanyl-D-glutamate. ATP + UDP-N-acetylmuramoyl-L-alanine + D-Glutamate <=> ADP + Orthophosphate + UDP-N-acetylmuramoyl-L-alanyl-D-glutamate (R02783, EC 6.3.2.9). Catalysed by UDP-N-acetylmuramoylalanine--D-glutamate ligase: murD (GSU3071).
* L-Glutamate <=> D-Glutamate (R00260, EC 5.1.1.3). Catalysed by glutamate racemase: murI (GSU2923).
* LL-2,6-Diaminoheptanedioate <=> meso-2,6-Diaminoheptanedioate (R02735, EC 5.1.1.7). Catalysed by diaminopimelate epimerase: dapF (GSU0531).
* meso-2,6-Diaminoheptanedioate => L-Lysine. meso-2,6-Diaminoheptanedioate <=> L-Lysine + CO2 (R00451, EC 4.1.1.20). Catalysed by diaminopimelate decarboxylase: lysA (GSU0158).

Compounds on the reference map, across all species:
Pyruvate; L-Glutamate; 2-Oxoglutarate; Oxaloacetate; Glycine; L-Alanine; L-Lysine; L-Aspartate; L-Arginine; L-Glutamine; L-Serine; L-Methionine; L-Ornithine; L-Phenylalanine; Acetaldehyde; L-Cysteine; D-Alanine; Putrescine; L-Histidine; L-Proline; Phenylpyruvate; L-Threonine; D-Glutamate; D-Aspartate; 5-Aminopentanoate; 2,5-Dioxopentanoate; D-Ornithine; N-Acetyl-L-glutamate; LL-2,6-Diaminoheptanedioate; meso-2,6-Diaminoheptanedioate; UDP-N-acetylmuramoyl-L-alanyl-D-glutamate; D-Lysine; D-Serine; D-Proline; D-Arginine; D-Cysteine; D-Glutamine; D-Threonine; D-Methionine; D-Alanyl-D-alanine; 5-Amino-2-oxopentanoic acid; Hydroxyproline; 4-Methylthio-2-oxobutanoic acid; Bacitracin; Cadaverine; D-Lombricine; 5-Oxo-D-proline; D-Phenylalanine; N-Phospho-D-lombricine; 6-Amino-2-oxohexanoate; 2-Amino-4-oxopentanoic acid; cis-4-Hydroxy-D-proline; 1-Pyrroline-2-carboxylate; 5-Guanidino-2-oxopentanoate; 5-D-Glutamyl-D-glutamyl-peptide; (2R,4S)-2,4-Diaminopentanoate; O-D-Alanyl-poly(ribitol phosphate); 1-Pyrroline-4-hydroxy-2-carboxylate; D-Alanyl-alanyl-poly(glycerolphosphate); (2R,5S)-2,5-Diaminohexanoate; N-Acetyl-D-phenylalanine; 2-Amino-5-oxohexanoate; Linatine; 2-Oxo-4-hydroxy-5-aminovalerate; Pyrrole-2-carboxylate; D-Histidine; Staphylopine; (2S)-2-Amino-4-{[(1R)-1-carboxy-2-(1H-imidazol-4-yl)ethyl]amino}butanoate; N-Acetyl-D-glutamate

Related pathways:
* Glycolysis / Gluconeogenesis; Citrate cycle (TCA cycle); Alanine, aspartate and glutamate metabolism; Glycine, serine and threonine metabolism; Cysteine and methionine metabolism; Lysine biosynthesis; Lysine degradation; Arginine and proline metabolism; Histidine metabolism; Phenylalanine metabolism; Peptidoglycan biosynthesis; Pyruvate metabolism
